Organism: Zea mays
Source: MapMan bin assignment (MapMan store resource 537)

Genes assigned to this bin (2):
- LOC100282454 (uncharacterized LOC100282454)
- LOC541788 (thylakoid assembly 4)

MapMan bin: Protein translocation > chloroplast > thylakoid membrane Tat translocation system > dual-targeted component TatA
Identifier: 23.1.6.1
Parent bin: Protein translocation > chloroplast > thylakoid membrane Tat translocation system
